Pathway: Mismatch repair - Kryptolebias marmoratus (mangrove rivulus)
KEGG pathway kmr03430
Organism: Kryptolebias marmoratus (mangrove rivulus) (Eukaryotes > Animals > Fishes > other Teleostei)
Genes are placed on KEGG's reference pathway by orthology. The organism may not use every step.
Class: Genetic Information Processing > Replication and repair

DNA mismatch repair (MMR) is a highly conserved biological pathway that plays a key role in maintaining genomic stability. MMR corrects DNA mismatches generated during DNA replication, thereby preventing mutations from becoming permanent in dividing cells. MMR also suppresses homologous recombination and was recently shown to play a role in DNA damage signaling. Defects in MMR are associated with genome-wide instability, predisposition to certain types of cancer including HNPCC, resistance to certain chemotherapeutic agents, and abnormalities in meiosis and sterility in mammalian systems. The Escherichia coli MMR pathway has been extensively studied and is well characterized. In E. coli, the mismatch-activated MutS-MutL-ATP complex licenses MutH to incise the nearest unmethylated GATC sequence. UvrD and an exonuclease generate a gap. This gap is filled by pol III and DNA ligase. The GATC sites are then methylated by Dam. Several human MMR proteins have been identified based on their homology to E. coli MMR proteins. These include human homologs of MutS and MutL. Although E. coli MutS and MutL proteins are homodimers, human MutS and MutL homologs are heterodimers. The role of hemimethylated dGATC sites as a signal for strand discrimination is not conserved from E. coli to human. Human MMR is presumed to be nick-directed in vivo, and is thought to discriminate daughter and template strands using a strand-specific nick.

Genes:
- pold1 (108242941): DNA polymerase delta catalytic subunit [K02327; EC 2.7.7.7]
- pold2 (108236532): DNA polymerase delta subunit 2 [K02328]
- ssbp1 (108233195): single-strand DNA-binding protein [K03111]
- pold3 (108232761): DNA polymerase delta subunit 3 [K03504]
- pold4 (108247509): DNA polymerase delta subunit 4 [K03505]
- pcna (108233583): proliferating cell nuclear antigen [K04802]
- rpa1 (108246311): replication protein A 70 kDa DNA-binding subunit [K07466]
- 108248486: replication protein A 70 kDa DNA-binding subunit isoform X1 [K07466]
- mlh1 (108240699): DNA mismatch repair protein MLH1 [K08734]
- msh2 (108248490): DNA mismatch repair protein MSH2 [K08735]
- msh3 (108233536): DNA mismatch repair protein MSH3 [K08736]
- msh6 (108234081): DNA mismatch repair protein MSH6 [K08737]
- mlh3 (108232477): DNA mismatch repair protein MLH3 [K08739]
- rpa2 (108235322): replication factor A2 [K10739]
- 108248126: replication factor A2 [K10739]
- rpa3 (108229197): replication factor A3 [K10740]
- exo1 (108243643): exonuclease 1 [K10746; EC 3.1.-.-]
- lig1 (108232929): DNA ligase 1 isoform X1 [K10747; EC 6.5.1.1, 6.5.1.6, 6.5.1.7]
- rfc1 (108231386): replication factor C subunit 1 [K10754]
- rfc2 (108245783): replication factor C subunit 2 [K10755]
- rfc4 (108250602): replication factor C subunit 4 [K10755]
- rfc3 (108236940): replication factor C subunit 3 [K10756]
- rfc5 (108242770): replication factor C subunit 5 [K10756]
- pms2 (108237093): DNA mismatch repair protein PMS2 [K10858]
